# Propanoate metabolism - Rhizoctonia solani
KEGG pathway rsx00640
Organism: Rhizoctonia solani (Eukaryotes > Fungi > Basidiomycetes > Agaricomycetes)
The steps and any description are KEGG's general ones. This genome's genes are matched to them by orthology.
Only part of this genome's gene assignments is listed here.
Class: Metabolism > Carbohydrate metabolism

Malonate semialdehyde pathway, propanoyl-CoA => acetyl-CoA (module M00013, partly present):
(1) Propanoyl-CoA <=> Propenoyl-CoA. Propanoyl-CoA + Oxygen <=> Propenoyl-CoA + Hydrogen peroxide (R12356, EC 1.3.3.6). Catalysed by acyl-CoA oxidase: RhiXN_08256.
(2) Propenoyl-CoA <=> 3-Hydroxypropionyl-CoA. 3-Hydroxypropionyl-CoA <=> Propenoyl-CoA + H2O (R03045, EC 4.2.1.17). Catalysed by enoyl-CoA hydratase: RhiXN_00260, RhiXN_06464.
(3) 3-Hydroxypropionyl-CoA => 3-Hydroxypropanoate. 3-Hydroxypropanoate + CoA <=> 3-Hydroxypropionyl-CoA + H2O (R03158, EC 3.1.2.4). Catalysed by 3-hydroxyisobutyryl-CoA hydrolase: RhiXN_04476.
(4) 3-Hydroxypropanoate <=> 3-Oxopropanoate. Reaction R01608.
(5) 3-Oxopropanoate => Acetyl-CoA. 3-Oxopropanoate + CoA + NAD+ <=> Acetyl-CoA + CO2 + NADH + H+ (R00705, EC 1.2.1.18, 1.2.1.27). Catalysed by malonate-semialdehyde dehydrogenase (acetylating) / methylmalonate-semialdehyde dehydrogenase: RhiXN_11961. Alternatively: 3-Oxopropanoate + CoA + NADP+ <=> Acetyl-CoA + CO2 + NADPH + H+ (R00706, EC 1.2.1.18). Catalysed by malonate-semialdehyde dehydrogenase (acetylating) / methylmalonate-semialdehyde dehydrogenase: RhiXN_11961.

Further reactions:
Oxaloacetate + Propanoyl-CoA <=> 2-Methylcitrate. 2-Methylcitrate + CoA <=> Propanoyl-CoA + Oxaloacetate + H2O (R00931, EC 2.3.3.5). Catalysed by 2-methylcitrate synthase: RhiXN_02080.
2-Methylcitrate => (Z)-But-2-ene-1,2,3-tricarboxylate. 2-Methylcitrate <=> (Z)-But-2-ene-1,2,3-tricarboxylate + H2O (R04424, EC 4.2.1.79). Catalysed by 2-methylcitrate dehydratase: RhiXN_06427.
(2S,3R)-3-Hydroxybutane-1,2,3-tricarboxylate <=> Succinate. (2S,3R)-3-Hydroxybutane-1,2,3-tricarboxylate <=> Pyruvate + Succinate (R00409, EC 4.1.3.30). Catalysed by isocitrate/methylisocitrate lyase: RhiXN_02109, RhiXN_11624.
Propanoyl-CoA <=> Propionyladenylate. Propionyladenylate + CoA <=> AMP + Propanoyl-CoA (R00926, EC 6.2.1.1). Catalysed by acetyl-CoA synthetase: RhiXN_11151.
Propionyladenylate <=> Propanoate. ATP + Propanoate <=> Diphosphate + Propionyladenylate (R01354, EC 6.2.1.1). Catalysed by acetyl-CoA synthetase: RhiXN_11151.
Thiamin diphosphate + 2-Oxobutanoate => 2-(alpha-Hydroxypropyl)thiamine diphosphate. 2-Oxobutanoate + Thiamin diphosphate <=> 2-(alpha-Hydroxypropyl)thiamine diphosphate + CO2 (R10996, EC 1.2.4.4). Catalysed by 2-oxoisovalerate dehydrogenase E1 component subunit alpha: RhiXN_01954; 2-oxoisovalerate dehydrogenase E1 component subunit beta: RhiXN_01575.
2-(alpha-Hydroxypropyl)thiamine diphosphate + Enzyme N6-(lipoyl)lysine <=> Enzyme N6-(S-propyldihydrolipoyl)lysine + Thiamin diphosphate (R10997, EC 1.2.4.4). Catalysed by 2-oxoisovalerate dehydrogenase E1 component subunit alpha: RhiXN_01954; 2-oxoisovalerate dehydrogenase E1 component subunit beta: RhiXN_01575.
Enzyme N6-(S-propyldihydrolipoyl)lysine => Enzyme N6-(dihydrolipoyl)lysine + Propanoyl-CoA. Propanoyl-CoA + Enzyme N6-(dihydrolipoyl)lysine <=> CoA + Enzyme N6-(S-propyldihydrolipoyl)lysine (R10998, EC 2.3.1.168). Catalysed by 2-oxoisovalerate dehydrogenase E2 component (dihydrolipoyl transacylase): RhiXN_01115.
Enzyme N6-(dihydrolipoyl)lysine => Enzyme N6-(lipoyl)lysine. Enzyme N6-(dihydrolipoyl)lysine + NAD+ <=> Enzyme N6-(lipoyl)lysine + NADH + H+ (R07618, EC 1.8.1.4). Catalysed by dihydrolipoyl dehydrogenase: RhiXN_12123.
Propanoate <=> Propanoyl phosphate. ATP + Propanoate <=> ADP + Propanoyl phosphate (R01353, EC 2.7.2.1). Catalysed by acetate kinase: RhiXN_09252.
beta-Alanine <=> 3-Oxopropanoate. beta-Alanine + 2-Oxoglutarate <=> 3-Oxopropanoate + L-Glutamate (R00908, EC 2.6.1.19). Catalysed by 4-aminobutyrate aminotransferase: RhiXN_06597.
Acetyl-CoA => Malonyl-CoA. ATP + Acetyl-CoA + HCO3- <=> ADP + Orthophosphate + Malonyl-CoA (R00742, EC 6.4.1.2). Catalysed by acetyl-CoA carboxylase / biotin carboxylase 1: RhiXN_05219.
(S)-Methylmalonate semialdehyde => Propanoyl-CoA. (S)-Methylmalonate semialdehyde + CoA + NAD+ <=> Propanoyl-CoA + CO2 + NADH + H+ (R00935, EC 1.2.1.27). Catalysed by malonate-semialdehyde dehydrogenase (acetylating) / methylmalonate-semialdehyde dehydrogenase: RhiXN_11961.
Succinate <=> Succinyl-CoA. GTP + Succinate + CoA <=> GDP + Orthophosphate + Succinyl-CoA (R00432, EC 6.2.1.4). Catalysed by succinyl-CoA synthetase alpha subunit: RhiXN_01784.
